Fatty acids biosynthesis in Salipiger abyssi JLT2014

Genome GCF_001975705.1 (Alphaproteobacteria); 15 of 15 orthologous groups present.

- AccA, Acetyl-CoA carboxylase alpha subunit (COG0825; EC 6.4.1.2): Ga0080574_RS13350 (WP_076699952.1, 320 aa)
  hydrogencarbonate + acetyl-CoA + ATP = malonyl-CoA + ADP + phosphate + H(+)
- AccB, Biotin carboxyl carrier protein (COG0511): Ga0080574_RS04955 (WP_076695691.1, 161 aa)
- AccC, Biotin carboxylase (COG0439; EC 6.3.4.14): Ga0080574_RS13180 (WP_076699879.1, 435 aa)
  N(6)-biotinyl-L-lysyl-[protein] + hydrogencarbonate + ATP = N(6)-carboxybiotinyl-L-lysyl-[protein] + ADP + phosphate + H(+)
- AccD, Acetyl-CoA carboxylase beta subunit (COG0777; EC 6.4.1.2): Ga0080574_RS10375 (WP_076698379.1, 301 aa)
  hydrogencarbonate + acetyl-CoA + ATP = malonyl-CoA + ADP + phosphate + H(+)
- FabD, Malonyl CoA-acyl carrier protein transacylase (COG0331; EC 2.3.1.39): Ga0080574_RS21255 (WP_076704197.1, 314 aa)
  holo-[ACP] + malonyl-CoA = malonyl-[ACP] + CoA
- FabH, 3-oxoacyl-[acyl-carrier-protein] synthase III (COG0332; EC 2.3.1.41;EC 2.3.1.180): Ga0080574_RS20905 (WP_076704029.1, 323 aa)
  a fatty acyl-[ACP] + malonyl-[ACP] + H(+) = a 3-oxoacyl-[ACP] + holo-[ACP] + CO2; malonyl-[ACP] + acetyl-CoA + H(+) = 3-oxobutanoyl-[ACP] + CO2 + CoA
- FabG, 3-oxoacyl-[acyl-carrier-protein] reductase (COG1028; EC 1.1.1.100): Ga0080574_RS00680 (WP_076694166.1, 251 aa), Ga0080574_RS00870 (WP_076694232.1, 250 aa), Ga0080574_RS00890 (WP_198039713.1, 255 aa), Ga0080574_RS00925 (WP_076694251.1, 257 aa), Ga0080574_RS00945 (WP_156876225.1, 262 aa), Ga0080574_RS00955 (WP_076694264.1, 246 aa), Ga0080574_RS01095 (WP_076694318.1, 250 aa), Ga0080574_RS01100 (WP_076694320.1, 247 aa), Ga0080574_RS02250 (WP_076694895.1, 270 aa), Ga0080574_RS02300 (WP_237219238.1, 267 aa), Ga0080574_RS02555 (WP_076695031.1, 272 aa), Ga0080574_RS02605 (WP_076695051.1, 253 aa), Ga0080574_RS04320 (WP_076695474.1, 255 aa), Ga0080574_RS06150 (WP_076696126.1, 214 aa), Ga0080574_RS08265 (WP_076696917.1, 266 aa), Ga0080574_RS08405 (WP_076697017.1, 263 aa), Ga0080574_RS09535 (WP_076697934.1, 245 aa), Ga0080574_RS09750 (WP_076698035.1, 292 aa), Ga0080574_RS13885 (WP_076700232.1, 240 aa), Ga0080574_RS17775 (WP_076702812.1, 263 aa), Ga0080574_RS17795 (WP_076702821.1, 265 aa), Ga0080574_RS18205 (WP_076702989.1, 243 aa), Ga0080574_RS19390 (WP_076703433.1, 259 aa), Ga0080574_RS19625 (WP_076703497.1, 259 aa), Ga0080574_RS21260 (WP_076704200.1, 245 aa), Ga0080574_RS22035 (WP_076704656.1, 257 aa), Ga0080574_RS24500 (WP_237219440.1, 281 aa), Ga0080574_RS24595 (WP_076706182.1, 255 aa), Ga0080574_RS24805 (WP_076706220.1, 271 aa), Ga0080574_RS24890 (WP_076706236.1, 234 aa), Ga0080574_RS25485 (WP_076706358.1, 249 aa)
  a (3R)-hydroxyacyl-[ACP] + NADP(+) = a 3-oxoacyl-[ACP] + NADPH + H(+)
- FabA, 3-hydroxymyristoyl/3-hydroxydecanoyl-[acyl carrier protein] dehydratase (COG0764; EC 4.2.1.59): Ga0080574_RS06770 (WP_076696358.1, 169 aa), Ga0080574_RS21695 (WP_076704469.1, 153 aa)
  a (3R)-hydroxyacyl-[ACP] = a (2E)-enoyl-[ACP] + H2O
- FabI, Enoyl-[acyl-carrier-protein] reductase (COG0623; EC 1.3.1.9): Ga0080574_RS06780 (WP_076696362.1, 263 aa), Ga0080574_RS17900 (WP_076702862.1, 254 aa), Ga0080574_RS21765 (WP_076704517.1, 268 aa)
  a 2,3-saturated acyl-[ACP] + NAD(+) = a (2E)-enoyl-[ACP] + NADH + H(+)
- FabB, 3-oxoacyl-[acyl-carrier-protein] synthase (COG0304; EC 2.3.1.41): Ga0080574_RS06775 (WP_076696360.1, 409 aa), Ga0080574_RS21480 (WP_076704334.1, 419 aa), Ga0080574_RS22450 (WP_076704893.1, 402 aa)
  a fatty acyl-[ACP] + malonyl-[ACP] + H(+) = a 3-oxoacyl-[ACP] + holo-[ACP] + CO2
- PaaJ, Acetyl-CoA acetyltransferase (COG0183; EC 2.3.1.9): Ga0080574_RS00860 (WP_076694228.1, 401 aa), Ga0080574_RS01810 (WP_076694703.1, 369 aa), Ga0080574_RS02595 (WP_076695047.1, 386 aa), Ga0080574_RS04330 (WP_237219321.1, 391 aa), Ga0080574_RS06345 (WP_076696202.1, 390 aa), Ga0080574_RS09645 (WP_076705842.1, 391 aa), Ga0080574_RS10800 (WP_076698621.1, 399 aa), Ga0080574_RS13890 (WP_076700236.1, 391 aa), Ga0080574_RS14540 (WP_076700733.1, 392 aa), Ga0080574_RS14680 (WP_076700832.1, 398 aa), Ga0080574_RS18840 (WP_076703240.1, 403 aa), Ga0080574_RS25075 (WP_076706270.1, 388 aa), Ga0080574_RS25090 (WP_076706273.1, 400 aa)
  2 acetyl-CoA = acetoacetyl-CoA + CoA
- FadB, 3-hydroxyacyl-CoA dehydrogenase (COG1250; EC 1.1.1.35): Ga0080574_RS00865 (WP_076694230.1, 688 aa), Ga0080574_RS01620 (WP_076694606.1, 327 aa), Ga0080574_RS04860 (WP_076695655.1, 568 aa), Ga0080574_RS09635 (WP_076697981.1, 750 aa), Ga0080574_RS15430 (WP_076701390.1, 291 aa), Ga0080574_RS18835 (WP_076703238.1, 730 aa), Ga0080574_RS24915 (WP_076706241.1, 471 aa), Ga0080574_RS26360 (WP_076706238.1, 499 aa), Ga0080574_RS26430 (WP_076695653.1, 98 aa)
  a (3S)-3-hydroxyacyl-CoA + NAD(+) = a 3-oxoacyl-CoA + NADH + H(+)
- CaiD, Enoyl-CoA hydratase/carnithine racemase (COG1024; EC 4.2.1.17;EC 4.2.1.149): Ga0080574_RS00865 (WP_076694230.1, 688 aa), Ga0080574_RS00905 (WP_076694554.1, 258 aa), Ga0080574_RS02590 (WP_076695108.1, 256 aa), Ga0080574_RS02600 (WP_076695049.1, 253 aa), Ga0080574_RS04860 (WP_076695655.1, 568 aa), Ga0080574_RS08765 (WP_076697293.1, 202 aa), Ga0080574_RS09635 (WP_076697981.1, 750 aa), Ga0080574_RS11870 (WP_076699234.1, 258 aa), Ga0080574_RS18655 (WP_076703165.1, 266 aa), Ga0080574_RS18835 (WP_076703238.1, 730 aa), Ga0080574_RS20220 (WP_076703721.1, 258 aa), Ga0080574_RS20490 (WP_076703822.1, 343 aa), Ga0080574_RS22300 (WP_076704801.1, 261 aa), Ga0080574_RS22970 (WP_076705103.1, 258 aa), Ga0080574_RS24810 (WP_076706221.1, 280 aa), Ga0080574_RS24885 (WP_076706235.1, 257 aa), Ga0080574_RS25085 (WP_076706272.1, 266 aa)
  (1) a 4-saturated-(3S)-3-hydroxyacyl-CoA = a (3E)-enoyl-CoA + H2O. (2) a (3S)-3-hydroxyacyl-CoA = a (2E)-enoyl-CoA + H2O; (R)-carnitinyl-CoA = crotonobetainyl-CoA + H2O
- CaiA, Acyl-CoA dehydrogenase (COG1960; EC 1.3.99.-): Ga0080574_RS00855 (WP_076694226.1, 395 aa), Ga0080574_RS00880 (WP_076694236.1, 385 aa), Ga0080574_RS00900 (WP_076694243.1, 388 aa), Ga0080574_RS01130 (WP_076694332.1, 392 aa), Ga0080574_RS02535 (WP_076695020.1, 416 aa), Ga0080574_RS04325 (WP_076695476.1, 383 aa), Ga0080574_RS09040 (WP_076697498.1, 562 aa), Ga0080574_RS09630 (WP_076697978.1, 595 aa), Ga0080574_RS12590 (WP_076699599.1, 566 aa), Ga0080574_RS12785 (WP_083716833.1, 367 aa), Ga0080574_RS18855 (WP_076703246.1, 589 aa), Ga0080574_RS20495 (WP_076703825.1, 379 aa), Ga0080574_RS23010 (WP_076705121.1, 387 aa), Ga0080574_RS24795 (WP_076706219.1, 410 aa), Ga0080574_RS24895 (WP_076706237.1, 388 aa), Ga0080574_RS25005 (WP_076706256.1, 399 aa), Ga0080574_RS25040 (WP_076706263.1, 390 aa), Ga0080574_RS25070 (WP_076706269.1, 399 aa), Ga0080574_RS25370 (WP_076706336.1, 417 aa)
- AcpP, Acyl carrier protein (COG0236): Ga0080574_RS22455 (WP_076704895.1, 86 aa)
